Taurine and hypotaurine metabolism - Agrilus planipennis (emerald ash borer)
KEGG pathway apln00430
Organism: Agrilus planipennis (emerald ash borer) (Eukaryotes > Animals > Insects > Coleoptera)
Genes are placed on KEGG's reference pathway by orthology. The organism may not use every step.
Class: Metabolism > Metabolism of other amino acids

[Reactions]
  L-Cysteine => 3-Sulfino-L-alanine. L-Cysteine + Oxygen <=> 3-Sulfino-L-alanine (R00893, EC 1.13.11.20). Catalysed by cysteine dioxygenase: 108735111.
  L-Cysteate => Taurine. L-Cysteate <=> Taurine + CO2 (R01682, EC 4.1.1.15, 4.1.1.29). Catalysed by glutamate decarboxylase: 108739428; sulfinoalanine decarboxylase / aspartate 1-decarboxylase: 108735509, b (108735573).
  Taurine => 5-L-Glutamyl-taurine. (5-L-Glutamyl)-peptide + Taurine <=> Peptide + 5-L-Glutamyl-taurine (R01687, EC 2.3.2.2). Catalysed by gamma-glutamyltranspeptidase / glutathione hydrolase: 108738962, 112904053; gamma-glutamyltranspeptidase / glutathione hydrolase / leukotriene-C4 hydrolase: 108732845, 108732833.
  3-Sulfino-L-alanine => Hypotaurine. 3-Sulfino-L-alanine <=> Hypotaurine + CO2 (R02466, EC 4.1.1.15, 4.1.1.29). Catalysed by glutamate decarboxylase: 108739428; sulfinoalanine decarboxylase / aspartate 1-decarboxylase: 108735509, b.
  Cysteamine => Hypotaurine. Cysteamine + Oxygen <=> Hypotaurine (R02467, EC 1.13.11.19). Catalysed by cysteamine dioxygenase: 112906418, 108736482.

[Compounds on the reference map, across all species]
Pyruvate; Acetyl-CoA; L-Glutamate; 2-Oxoglutarate; Acetate; L-Alanine; Acetaldehyde; Sulfite; L-Cysteine; Acetyl phosphate; Taurine; L-Cysteate; Hypotaurine; Sulfoacetaldehyde; 3-Sulfino-L-alanine; Cysteamine; Taurocyamine; N-Phosphotaurocyamine; Taurocholate; 2-Hydroxyethanesulfonate; 5-L-Glutamyl-taurine; Aminoacetaldehyde; Sulfoacetate; Sulfoacetyl-CoA

[Related pathways]
  Cysteine and methionine metabolism; Glutathione metabolism; Pyruvate metabolism; Sulfur metabolism
